Organism: Paraburkholderia sartisoli. Proteins placed by automatic annotation (unreviewed entries).

Other members. Genes: lspA (SAMN05192564_101473, A0A1H3YX30)

Pathway: lipoprotein biosynthesis (signal peptide cleavage) (protein modification) in Paraburkholderia sartisoli.
